Ribosome 30S subunit in Parasedimentitalea marina W43

Genome GCF_004006175.1 (Alphaproteobacteria); 21 of 21 orthologous groups present.

- RpsA, Ribosomal protein S1 (COG0539): EBB79_RS16680 (WP_127749945.1, 559 aa)
- RpsB, Ribosomal protein S2 (COG0052): EBB79_RS10390 (WP_127748826.1, 255 aa)
- RpsC, Ribosomal protein S3 (COG0092): EBB79_RS01280 (WP_127747106.1, 235 aa)
- RpsD, Ribosomal protein S4 or related protein (COG0522): EBB79_RS16115 (WP_127749849.1, 206 aa)
- RpsE, Ribosomal protein S5 (COG0098): EBB79_RS01360 (WP_127747120.1, 191 aa)
- RpsF, Ribosomal protein S6 (COG0360): EBB79_RS12145 (WP_127749138.1, 117 aa)
- RpsG, Ribosomal protein S7 (COG0049): EBB79_RS17635 (WP_127750149.1, 156 aa)
- RpsH, Ribosomal protein S8 (COG0096): EBB79_RS01345 (WP_127747117.1, 130 aa)
- RpsI, Ribosomal protein S9 (COG0103): EBB79_RS10730 (WP_127748888.1, 161 aa)
- RpsJ, Ribosomal protein S10 (COG0051): EBB79_RS01225 (WP_127747095.1, 104 aa)
- RpsK, Ribosomal protein S11 (COG0100): EBB79_RS01425 (WP_127747133.1, 129 aa)
- RpsL, Ribosomal protein S12 (COG0048): EBB79_RS17640 (WP_127750150.1, 123 aa)
- RpsM, Ribosomal protein S13 (COG0099): EBB79_RS01420 (WP_127747132.1, 122 aa)
- RpsN, Ribosomal protein S14 (COG0199): EBB79_RS01340 (WP_127747116.1, 101 aa)
- RpsO, Ribosomal protein S15P/S13E (COG0184): EBB79_RS19070 (WP_127750403.1, 89 aa)
- RpsP, Ribosomal protein S16 (COG0228): EBB79_RS00805 (WP_127747017.1, 118 aa)
- RpsQ, Ribosomal protein S17 (COG0186): EBB79_RS01320 (WP_113821508.1, 76 aa)
- RpsR, Ribosomal protein S18 (COG0238): EBB79_RS12150 (WP_005852865.1, 75 aa)
- RpsS, Ribosomal protein S19 (COG0185): EBB79_RS01270 (WP_127747104.1, 92 aa)
- RpsT, Ribosomal protein S20 (COG0268): EBB79_RS21285 (WP_127750815.1, 87 aa)
- RpsU, Ribosomal protein S21 (COG0828): EBB79_RS18045 (WP_127750218.1, 68 aa), EBB79_RS18700 (WP_127750344.1, 68 aa)
